EMBL GEMs Phycicoccus cremeus CGMCC 1 6963: Murein Recycling
Organism: Phycicoccus cremeus CGMCC 1 6963
18 reactions and 12 genes.
The model file names no subsystems; reactions are grouped by the subsystem or pathway that their identifiers have in BiGG, VMH, KEGG or MetaCyc, so a group may be only a fragment of its pathway.

reaction | equation | compartment | EC | gene rule | PMID
GlcNAc-anhMurNAc transport in via proton symport (periplasm) | N-Acetyl-D-glucosamine(anhydrous)N-Acetylmuramic acid [periplasm] + H+ [periplasm] → N-Acetyl-D-glucosamine(anhydrous)N-Acetylmuramic acid [cytosol] + H+ [cytosol] | several | - | - | -
N-Acetyl-D-glucosamine(anhydrous)N-Acetylmuramyl beta -1,4-N-acetylglucosaminidase | N-Acetyl-D-glucosamine(anhydrous)N-Acetylmuramic acid + H2O → N-Acetyl-D-glucosamine + 1,6-anhydrous-N-Acetylmuramate | cytosol | - | WP_091757957.1 or WP_091762181.1 | -
N-acetylglucosamine kinase | N-Acetyl-D-glucosamine + ATP → N-Acetyl-D-glucosamine 6-phosphate + ADP + H+ | cytosol | 2.7.1.59 | - | -
1,6-anhydrous-N-Acetylmuramate kinase | 1,6-anhydrous-N-Acetylmuramate + ATP + H2O → N-acetylmuramate 6-phosphate + ADP + H+ | cytosol | - | WP_091760120.1 | -
D-alanine-D-alanine dipeptidase | D-Alanyl-D-alanine + H2O → 2 D-Alanine | cytosol | 3.4.13.22 | WP_091761045.1 | -
Murein D,D-endopeptidase (murein5px4p) (periplasm) | H2O + Two disacharide linked murein units, pentapeptide crosslinked tetrapeptide (A2pm->D-ala) (middle of chain) → Two linked disacharide pentapeptide and tetrapeptide murein units (uncrosslinked, middle of chain) | periplasm | - | WP_091756182.1 or WP_091759228.1 | -
Murein D,D-endopeptidase (murein4px4px4p) (periplasm) | H2O + Three disacharide linked murein units (tetrapeptide crosslinked tetrapeptide (A2pm->D-ala) & tetrapeptide corsslinked tetrapeptide (A2pm->D-ala)) (middle of chain) → Three disacharide linked murein units (tetrapeptide crosslinked tetrapeptide (A2pm->D-ala), one uncrosslinked tetrapaptide) (middle of chain) | periplasm | - | WP_091756182.1 or WP_091759228.1 | -
Murein lytic transglycosylase (murein4px4p4p) (periplasm) | Three disacharide linked murein units (tetrapeptide crosslinked tetrapeptide (A2pm->D-ala), one uncrosslinked tetrapaptide) (middle of chain) → N-Acetyl-D-glucosamine(anhydrous)N-Acetylmuramyl-tetrapeptide + Two disacharide linked murein units, tetrapeptide corsslinked tetrapeptide (A2pm->D-ala) (middle of chain) | periplasm | - | WP_091756723.1 | -
N-Acetyl-D-glucosamine(anhydrous)N-Acetylmuramyl-tetrapeptide L,D-carboxypeptidase (periplasmic) | N-Acetyl-D-glucosamine(anhydrous)N-Acetylmuramyl-tetrapeptide + H2O → D-Alanine + N-Acetyl-D-glucosamine(anhydrous)N-Acetylmuramyl-tripeptide | periplasm | - | - | -
GlcNAc-anhMurNAc tripeptide transport in via proton symport (periplasm) | N-Acetyl-D-glucosamine(anhydrous)N-Acetylmuramyl-tripeptide [periplasm] + H+ [periplasm] → N-Acetyl-D-glucosamine(anhydrous)N-Acetylmuramyl-tripeptide [cytosol] + H+ [cytosol] | several | - | - | -
N-Acetyl-D-glucosamine(anhydrous)N-Acetylmuramyl-tripeptide amidase | N-Acetyl-D-glucosamine(anhydrous)N-Acetylmuramyl-tripeptide + H2O → L-alanine-D-glutamate-meso-2,6-diaminoheptanedioate + N-Acetyl-D-glucosamine(anhydrous)N-Acetylmuramic acid | cytosol | - | WP_091756103.1 | -
UDP-N-acetylmuramate:L-alanyl-gamma-D-glutamyl-meso-diaminopimelate ligase | L-alanine-D-glutamate-meso-2,6-diaminoheptanedioate + ATP + UDP-N-acetylmuramate → ADP + H+ + Phosphate + UDP-N-acetylmuramoyl-L-alanyl-D-gamma-glutamyl-meso-2,6-diaminopimelate | cytosol | - | - | -
N-Acetyl-D-glucosamine(anhydrous)N-Acetylmuramyl-tripeptide beta -1,4-N-acetylglucosaminidase | N-Acetyl-D-glucosamine(anhydrous)N-Acetylmuramyl-tripeptide + H2O → N-Acetyl-D-glucosamine + 1,6-anhydrous-N-Acetylmuramyl-tripeptide | cytosol | - | WP_091757957.1 or WP_091762181.1 | -
Anhydrous-N-Acetylmuramyl-tripeptide amidase | 1,6-anhydrous-N-Acetylmuramyl-tripeptide + H2O → L-alanine-D-glutamate-meso-2,6-diaminoheptanedioate + 1,6-anhydrous-N-Acetylmuramate | cytosol | - | WP_091756103.1 | -
Murein D,D-endopeptidase (murein4px4p) (periplasm) | H2O + Two disacharide linked murein units, tetrapeptide corsslinked tetrapeptide (A2pm->D-ala) (middle of chain) → Two linked disacharide tetrapeptide murein units (uncrosslinked, middle of chain) | periplasm | - | WP_091756182.1 or WP_091759228.1 | -
Murein lytic transglycosylase (murein4p4p) (periplasm) | Two linked disacharide tetrapeptide murein units (uncrosslinked, middle of chain) → 2 N-Acetyl-D-glucosamine(anhydrous)N-Acetylmuramyl-tetrapeptide | periplasm | - | WP_091756723.1 | -
Murein L,D-endopeptidase (murein5px3p) (periplasm) | H2O + Two disacharide linked murein units, pentapeptide corsslinked tripeptide (A2pm->A2pm) (middle of chain) → Two linked disacharide pentapeptide and tripeptide murein units (uncrosslinked, middle of chain) | periplasm | - | WP_091755929.1 or WP_091755932.1 or WP_091757575.1 or WP_091762117.1 | -
Murein lytic transglycosylase (murein4p3p) (periplasm) | Two linked disacharide tetrapeptide and tripeptide murein units (uncrosslinked, middle of chain) → N-Acetyl-D-glucosamine(anhydrous)N-Acetylmuramyl-tripeptide + N-Acetyl-D-glucosamine(anhydrous)N-Acetylmuramyl-tetrapeptide | periplasm | - | WP_091756723.1 | -